L-homocysteine biosynthesis in Bordetella genomosp. 12

Class: Amino-acid biosynthesis. Proteins placed by automatic annotation (unreviewed entries).

Sub-pathway: L-homocysteine from S-adenosyl-L-homocysteine
Step 1 of 1: adenosylhomocysteinase (EC 3.13.2.1). Genes: ahcY (CAL22_20285, A0A261VED0)
  S-adenosyl-L-homocysteine + H2O = L-homocysteine + adenosine [RHEA:21708]
